# Galactose metabolism - Hippocampus comes (tiger tail seahorse)
KEGG pathway hcq00052
Organism: Hippocampus comes (tiger tail seahorse) (Eukaryotes > Animals > Fishes > other Teleostei)
Genes are placed on KEGG's reference pathway by orthology. The organism may not use every step.
Class: Metabolism > Carbohydrate metabolism

Galactose degradation, Leloir pathway, galactose => alpha-D-glucose-1P (module M00632, complete in this genome):
Step 1: D-Galactose <=> alpha-D-Galactose (R10619, EC 5.1.3.3). Catalysed by aldose 1-epimerase: galm (109523227).
Step 2: alpha-D-Galactose => alpha-D-Galactose 1-phosphate. ATP + alpha-D-Galactose <=> ADP + alpha-D-Galactose 1-phosphate (R01092, EC 2.7.1.6). Catalysed by galactokinase: galk1 (109524797).
Step 3: alpha-D-Galactose 1-phosphate + UDP-glucose <=> UDP-alpha-D-galactose + D-Glucose 1-phosphate. UDP-glucose + alpha-D-Galactose 1-phosphate <=> D-Glucose 1-phosphate + UDP-alpha-D-galactose (R00955, EC 2.7.7.12). Catalysed by UDPglucose--hexose-1-phosphate uridylyltransferase: galt (109518318).
Step 4: UDP-alpha-D-galactose <=> UDP-glucose. UDP-glucose <=> UDP-alpha-D-galactose (R00291, EC 5.1.3.2). Catalysed by UDP-glucose 4-epimerase: gale (109520799).

Further reactions:
* D-Galactose <=> Galactitol. D-Galactose + NADH + H+ <=> Galactitol + NAD+ (R01093, EC 1.1.1.21). Catalysed by aldehyde reductase: akr1b1.2 (109523886).
* D-Tagatose 6-phosphate <=> D-Tagatose 1,6-bisphosphate. D-Tagatose 6-phosphate + ATP <=> D-Tagatose 1,6-bisphosphate + ADP (R03236, EC 2.7.1.11). Catalysed by 6-phosphofructokinase 1: 109512656, 109518922, pfkmb (109522113), 109522757, pfkla (109523291).
* D-Tagatose 6-phosphate <=> D-Tagatose 1,6-bisphosphate. CTP + D-Tagatose 6-phosphate <=> CDP + D-Tagatose 1,6-bisphosphate (R03237, EC 2.7.1.11). Catalysed by 6-phosphofructokinase 1: 109512656, 109518922, pfkmb, 109522757, pfkla.
* D-Tagatose 6-phosphate <=> D-Tagatose 1,6-bisphosphate. UTP + D-Tagatose 6-phosphate <=> UDP + D-Tagatose 1,6-bisphosphate (R03238, EC 2.7.1.11). Catalysed by 6-phosphofructokinase 1: 109512656, 109518922, pfkmb, 109522757, pfkla.
* D-Tagatose 6-phosphate <=> D-Tagatose 1,6-bisphosphate. ITP + D-Tagatose 6-phosphate <=> IDP + D-Tagatose 1,6-bisphosphate (R03239, EC 2.7.1.11). Catalysed by 6-phosphofructokinase 1: 109512656, 109518922, pfkmb, 109522757, pfkla.
* D-Galactose <=> Galactitol. D-Galactose + NADPH + H+ <=> Galactitol + NADP+ (R01095, EC 1.1.1.21). Catalysed by aldehyde reductase: akr1b1.2.
* UDP-alpha-D-galactose => Lactose. UDP-alpha-D-galactose + D-Glucose <=> UDP + Lactose (R00503, EC 2.4.1.22). Catalysed by beta-1,4-galactosyltransferase 1: b4galt1l (109508336); beta-1,4-galactosyltransferase 2: b4galt2 (109524074).
* Lactose => alpha-D-Glucose + D-Galactose. Lactose + H2O <=> alpha-D-Glucose + D-Galactose (R01678, EC 3.2.1.108, 3.2.1.23). Catalysed by lactase-phlorizin hydrolase: lct (109515508); beta-galactosidase: glb1 (109511175).
* alpha-D-Glucose <=> alpha-D-Glucose 6-phosphate. ATP + alpha-D-Glucose <=> ADP + alpha-D-Glucose 6-phosphate (R01786, EC 2.7.1.1, 2.7.1.2). Catalysed by hexokinase: 109512623, 109513389, hk2 (109525025), hk1 (109531513); glucokinase: gck (109526325).
* alpha-D-Glucose 6-phosphate <=> alpha-D-Glucose. alpha-D-Glucose 6-phosphate + H2O <=> alpha-D-Glucose + Orthophosphate (R01788, EC 3.1.3.9). Catalysed by glucose-6-phosphatase: g6pc1a.2 (109512415), g6pc1a.1 (109512421), g6pc3 (109513332).
* alpha-D-Galactosyl-(1->3)-1D-myo-inositol <=> D-Galactose + myo-Inositol. alpha-D-Galactosyl-(1->3)-1D-myo-inositol + H2O <=> myo-Inositol + D-Galactose (R01194, EC 3.2.1.22). Catalysed by alpha-galactosidase: gla (109515848).
* Raffinose => Sucrose. Raffinose + H2O <=> D-Galactose + Sucrose (R01103, EC 3.2.1.22). Catalysed by alpha-galactosidase: gla.
* Sucrose => D-Glucose + D-Fructose. Sucrose + H2O <=> D-Fructose + D-Glucose (R00801, EC 3.2.1.20). Catalysed by maltase-glucoamylase: si (109525537); lysosomal alpha-glucosidase: gaa2 (109511032), gaa (109522721); neutral alpha-glucosidase C: ganc (109517474).
* Melibiose => D-Galactose + D-Glucose. Melibiose + H2O <=> D-Galactose + D-Glucose (R01101, EC 3.2.1.22). Catalysed by alpha-galactosidase: gla.
* Stachyose => D-Galactose + Raffinose. Stachyose + H2O <=> Raffinose + D-Galactose (R03634, EC 3.2.1.22). Catalysed by alpha-galactosidase: gla.
* D-Gal alpha 1->6D-Gal alpha 1->6D-Glucose => Melibiose + D-Galactose. D-Gal alpha 1->6D-Gal alpha 1->6D-Glucose + H2O <=> D-Galactose + Melibiose (R05549, EC 3.2.1.22). Catalysed by alpha-galactosidase: gla.
* D-Glucose 1-phosphate <=> UDP-glucose. UTP + D-Glucose 1-phosphate <=> Diphosphate + UDP-glucose (R00289, EC 2.7.7.9). Catalysed by UTP--glucose-1-phosphate uridylyltransferase: 109509825, ugp2b (109526677).
* D-Glucose 1-phosphate <=> alpha-D-Glucose 6-phosphate (R00959, EC 5.4.2.2). Catalysed by phosphoglucomutase: pgm1 (109519109), 109521153; phosphoglucomutase / phosphopentomutase: pgm2 (109519855).
* 3-beta-D-Galactosyl-sn-glycerol <=> Glycerol + D-Galactose. 3-beta-D-Galactosyl-sn-glycerol + H2O <=> D-Galactose + Glycerol (R01104, EC 3.2.1.22). Catalysed by alpha-galactosidase: gla.
* Epimelibiose <=> D-Mannose + D-Galactose. Epimelibiose + H2O <=> D-Mannose + D-Galactose (R01329, EC 3.2.1.22). Catalysed by alpha-galactosidase: gla.
* Melibiitol <=> D-Sorbitol + D-Galactose. Melibiitol + H2O <=> D-Sorbitol + D-Galactose (R02926, EC 3.2.1.22). Catalysed by alpha-galactosidase: gla.

Modules complete in this genome:
* Galactose degradation, Leloir pathway, galactose => alpha-D-glucose-1P (M00632)
* UDP-Gal biosynthesis, Gal => UDP-Gal (M00554)
